A KEGG organism pathway
Organism: Vescimonas coprocola (Prokaryotes > Bacteria > Clostridia > Vescimonas)
Derived from the reference map by orthology, which does not show that the pathway is active here.

[Interactions and regulation (reference wiring, genes placed by orthology)]
- Vancomycin is linked to vanS (relation type not given).
- vanS activates vanR by phosphorylation.
- vanR induces expression of vanY, vanG, MM50RIKEN_12050 [vanY] and vanTG.

[Genes]
- vanS (MM50RIKEN_08130): vancomycin resistance histidine kinase VanS [K18350; EC 2.7.13.3]
- vanR (MM50RIKEN_08140): DNA-binding response regulator [K18349]
- ddlA (MM50RIKEN_07740): D-alanine--D-alanine ligase A [K01921; EC 6.3.2.4]
- alr1 (MM50RIKEN_05700): alanine racemase 1 [K01775; EC 5.1.1.1]
- murF (MM50RIKEN_07750): UDP-N-acetylmuramoyl-tripeptide--D-alanyl-D-alanine ligase [K01929; EC 6.3.2.10]
- mraY (MM50RIKEN_05040): phospho-N-acetylmuramoyl-pentapeptide-transferase [K01000; EC 2.7.8.13]
- murG1 (MM50RIKEN_05060): UDP-N-acetylglucosamine--N-acetylmuramyl-(pentapeptide) pyrophosphoryl-undecaprenol N-acetylglucosamine transferase 1 [K02563; EC 2.4.1.227]
- vanY (MM50RIKEN_08110): D-alanyl-D-alanine carboxypeptidase [K18866; EC 3.4.13.22, 3.4.17.14]
- vanG (MM50RIKEN_08120): D-alanine--D-alanine ligase [K18856; EC 6.3.2.35]
- MM50RIKEN_12050: hypothetical protein [K07260; EC 3.4.17.14]
- vanTG (MM50RIKEN_08100): membrane bound serine racemase VanT [K18348; EC 5.1.1.18, 5.1.1.1]

The pathway described above: Vancomycin resistance - Vescimonas coprocola
KEGG pathway vcop01502
Class: Human Diseases > Drug resistance: antimicrobial

Vancomycin (VCM) is a glycopeptide antibiotic agent that inhibits the synthesis of peptidolgycan in the production of bacterial cell walls. It is active in most Gram-positive bacteria and acts by binding to the D-Ala-D-Ala C-terminus of pentapeptide, thus blocking the addition of subunits to the peptidoglycan backbone. The resistance to VCM was first described among enterococci in the late 1980s in Europe. Subsequently, vancomycin-resistant enteococci (VRE) have been observed in many countries. The genes encoding resistance are carried on plasmids that can tranfer themselves from cell to cell and on tranponsons that can jump from plamids to the chromosome. Up to now, at least six resistance operon types are characterized, namely VanA, VanB, VanC, VanD, VanE and VanG. The VanA and VanB operons are detected on plasmids or in the chromosome, whereas the rest are found in the chromosome. In addition, Streptomyces, which is non-pathogenic, non-glycopeptide-producing actinomycete, also shows high-level resistance to VCM. In Streptomyces, novel genes (vanK and vanJ) are characterized with no counterparts found in the resistance clusters of pathogenic bacteria. The expression of vancomycin resistance pathway is induced by the VanS-VanR two component system, and D-Ala-D-Lac or D-Ala-D-Ser dipsipeptides are formed in place of D-Ala-D-Ala dipeptide. Thus, VCM cannot bind to pentadepsipeptide[D-Lac] or pentadepsipeptide[D-Ser]. The D-Ala-D-Lac variation shows high levels of resistance to VCM, especially in VanA type, wheras the D-Ala-D-Ser variation shows low levels of resistance. The modified pepidoglycan can interact with cross-linking enzymes (PBPs), thus cell wall is successfully formed.

[Modules complete in this genome]
- Vancomycin resistance, D-Ala-D-Ser type (M00652)
